One subsystem of EMBL GEMs Neptunomonas antarctica S3 22, a genome-scale metabolic model of Neptunomonas antarctica S3 22: 7 reactions and 10 genes.
The model file names no subsystems; reactions are grouped by the subsystem or pathway that their identifiers have in BiGG, VMH, KEGG or MetaCyc, so a group may be only a fragment of its pathway.

- Isocitrate -> Glyoxylate + Succinate in the cytosol. Isocitrate lyase (EC 4.1.3.1), encoded by WP_054341534.1.
- Acetyl-CoA + Glyoxylate + H2O -> CoA + H+ + L-Malate in the cytosol. Malate synthase (EC 2.3.3.9), encoded by WP_054340952.1 or WP_054342689.1.
- L-Malate + NAD+ -> CO2 + NADH + Pyruvate in the cytosol. Malic enzyme (NAD) (EC 1.1.1.39), encoded by WP_054342713.1.
- H2O + Diphosphate -> H+ + 2 Phosphate in the cytosol. Inorganic diphosphatase (EC 3.6.1.1), encoded by WP_054340725.1 or WP_054343287.1 or WP_082400388.1.
- H2O + Inorganic triphosphate -> H+ + Phosphate + Diphosphate in the cytosol. Inorganic triphosphatase (EC 3.6.1.25), encoded by WP_054343287.1.
- CO2 + H2O + Phosphoenolpyruvate -> H+ + Oxaloacetate + Phosphate in the cytosol. Phosphoenolpyruvate carboxylase (EC 4.1.1.31), encoded by WP_054340825.1.
- ATP + Oxaloacetate -> ADP + CO2 + Phosphoenolpyruvate in the cytosol. Phosphoenolpyruvate carboxykinase (EC 4.1.1.49), encoded by WP_054340474.1 or WP_054341711.1.

Subsystem: Anaplerotic Reactions